Clusters of the STRING functional association network
Organism: Oryctolagus cuniculus
Each line gives the genes, then the name.

ACP6, OR5I1, FMO5, THUMPD1, PDAP1, OSBPL8, GPR89B -> Mixed, incl. Flavin monooxygenase (FMO) 5, and Phosphatidylserine transfer activity
AIPL1, LOC100358544, AHR, AIP, LOC103348580 -> Aryl hydrocarbon receptor complex, and Regulation of rhodopsin mediated signaling pathway
STAM2, CC2D1B, FAM122A, LOC100344938, CHMP4A, PTPN23, STAMBP, STAM, VPS37B, ZFYVE19, C17orf75, VPS37A, CLRN3, IST1, SNF8, TRMT10B, USP37, UEVLD, MVB12B, VPS36, CHMP7, BROX, CHMP2A, OGFOD1, PDCD6IP, ITPRIP, MDP1, NRIP2, ZNF518A, MIA3, TIFAB, LOC103348513, GRIP2, CCDC121, SPTY2D1, GLOD5, CHMP1A, VPS28, FAM122B, CHMP4C, UBAP1, SPAST, ZFYVE1, VTA1, TSG101, SH2D2A, VPS25, ENSOCUP00000033458, UBE2E3, ENSOCUP00000035544, ENSOCUP00000038708, CHMP5, CHMP1B, VPS4B, CHMP2B, ENSOCUP00000044876, VPS4A, VPS37C -> Mixed, incl. Endosomal Sorting Complex Required For Transport (ESCRT), and BRO1 domain
STAM2, CC2D1B, FAM122A, LOC100344938, CHMP4A, PTPN23, STAMBP, STAM, VPS37B, ZFYVE19, C17orf75, VPS37A, IST1, SNF8, TRMT10B, USP37, UEVLD, MVB12B, VPS36, CHMP7, BROX, CHMP2A, OGFOD1, PDCD6IP, MIA3, TIFAB, LOC103348513, CCDC121, SPTY2D1, GLOD5, CHMP1A, VPS28, FAM122B, CHMP4C, UBAP1, SPAST, ZFYVE1, VTA1, TSG101, SH2D2A, VPS25, ENSOCUP00000033458, ENSOCUP00000035544, ENSOCUP00000038708, CHMP5, CHMP1B, VPS4B, CHMP2B, ENSOCUP00000044876, VPS4A, VPS37C -> Endosomal Sorting Complex Required For Transport (ESCRT), and BRO1 domain
STAM2, CC2D1B, LOC100344938, CHMP4A, PTPN23, STAMBP, STAM, VPS37B, C17orf75, VPS37A, IST1, SNF8, USP37, UEVLD, MVB12B, VPS36, CHMP7, BROX, CHMP2A, PDCD6IP, MIA3, LOC103348513, CCDC121, SPTY2D1, CHMP1A, VPS28, CHMP4C, UBAP1, SPAST, ZFYVE1, VTA1, TSG101, VPS25, ENSOCUP00000035544, ENSOCUP00000038708, CHMP5, CHMP1B, VPS4B, CHMP2B, ENSOCUP00000044876, VPS4A, VPS37C -> Endosomal Sorting Complex Required For Transport (ESCRT), and BRO1 domain
STAM2, CC2D1B, LOC100344938, CHMP4A, PTPN23, STAMBP, STAM, VPS37B, C17orf75, VPS37A, IST1, SNF8, USP37, MVB12B, VPS36, CHMP7, CHMP2A, PDCD6IP, LOC103348513, CHMP1A, VPS28, CHMP4C, UBAP1, SPAST, ZFYVE1, VTA1, TSG101, VPS25, ENSOCUP00000035544, ENSOCUP00000038708, CHMP5, CHMP1B, VPS4B, CHMP2B, ENSOCUP00000044876, VPS4A, VPS37C -> Endosomal Sorting Complex Required For Transport (ESCRT), and ALIX V-shaped domain
CC2D1B, LOC100344938, VPS37B, C17orf75, VPS37A, IST1, SNF8, MVB12B, VPS36, CHMP7, CHMP2A, LOC103348513, CHMP1A, VPS28, CHMP4C, UBAP1, SPAST, VTA1, TSG101, VPS25, ENSOCUP00000035544, ENSOCUP00000038708, CHMP5, CHMP1B, VPS4B, CHMP2B, ENSOCUP00000044876, VPS4A, VPS37C -> Ubiquitin-dependent protein catabolic process via the multivesicular body sorting pathway, and Viral capsid secondary envelopment
CC2D1B, LOC100344938, C17orf75, IST1, CHMP7, CHMP2A, LOC103348513, CHMP1A, CHMP4C, SPAST, VTA1, ENSOCUP00000035544, ENSOCUP00000038708, CHMP5, CHMP1B, VPS4B, CHMP2B, VPS4A -> Non-lytic viral release, and Viral capsid secondary envelopment
LOC100344938, C17orf75, CHMP7, CHMP2A, CHMP1A, CHMP4C, VTA1, ENSOCUP00000038708, CHMP5, CHMP1B, VPS4B, CHMP2B, VPS4A -> Non-lytic viral release, and Vacuolar protein sorting-associated protein 4, MIT domain
CHMP2A, CHMP4C, CHMP1B, CHMP2B, VPS4A -> Non-lytic viral release
VPS37B, VPS37A, SNF8, MVB12B, VPS36, VPS28, UBAP1, TSG101, VPS25, VPS37C -> ESCRT I complex, and ESCRT II complex
VPS37B, VPS37A, MVB12B, VPS28, TSG101 -> ESCRT I complex
STAM2, PTPN23, STAMBP, STAM, ZFYVE1 -> Domain present in VPS-27, Hrs and STAM, and ALIX V-shaped domain
FAM122A, ZFYVE19, OGFOD1, FAM122B, ENSOCUP00000033458 -> PABIR1/2/3, and Peptidyl-proline 3-dioxygenase activity
CLRN3, ITPRIP, MDP1, ZNF518A, UBE2E3 -> Mixed, incl. Clarin, and ESCRT III complex
ZFHX4, CNTNAP4, LRRC37A, CSMD3, CCDC82, FRG1, TSPAN6, HDLBP, C11orf54, WDYHV1, EPDR1, LRP1B, OR4C16, OR4C11, OR4C5, C18H10orf53, RHPN2, NDRG2, PCMTD1, PDE4DIP, NDRG1, ST18 -> Mostly uncharacterized, incl. Ndr family, and Domain of unknown function DUF4211
CNTNAP4, LRRC37A, CSMD3, CCDC82, FRG1, HDLBP, C11orf54, WDYHV1, EPDR1, LRP1B, OR4C5, C18H10orf53, RHPN2, PCMTD1, PDE4DIP, ST18 -> Mostly uncharacterized, incl. Domain of unknown function DUF4211, and Protein N-terminal glutamine amidohydrolase
CNTNAP4, CSMD3, FRG1, WDYHV1, EPDR1, LRP1B, OR4C5, C18H10orf53, RHPN2, PCMTD1, ST18 -> Mostly uncharacterized, incl. Protein N-terminal glutamine amidohydrolase, and Actin-crosslinking
CNTNAP4, CSMD3, FRG1, LRP1B, OR4C5, RHPN2 -> Mixed, incl. Actin-crosslinking, and BRO1 domain
WDYHV1, EPDR1, C18H10orf53, PCMTD1, ST18 -> Mixed, incl. Protein N-terminal glutamine amidohydrolase, and Ganglioside GM1 binding
LRRC37A, CCDC82, HDLBP, C11orf54, PDE4DIP -> Mixed, incl. Domain of unknown function DUF4211, and LRRC37A/B like protein 1, C-terminal
ZFHX4, TSPAN6, OR4C16, NDRG2, NDRG1 -> Ndr family, and Negative regulation of viral-induced cytoplasmic pattern recognition receptor signaling pathway
MMP28, SPATA45, MROH8, CAPN7, MROH7, PCDH8, MROH2A, CDCP2, UBQLNL, LOC100345558, TEX43, MROH9, MROH2B, TEX35, MROH1, WDR27, PCDH11X, MROH1-2 -> Mixed, incl. Maestro heat-like repeat-containing protein, and Regulation of synaptic membrane adhesion
MMP28, SPATA45, CAPN7, MROH7, PCDH8, CDCP2, UBQLNL, TEX43, TEX35, WDR27, PCDH11X -> Mostly uncharacterized, incl. Regulation of synaptic membrane adhesion, and MIT domain binding
MMP28, CAPN7, MROH7, PCDH8, CDCP2, WDR27 -> Mixed, incl. Regulation of synaptic membrane adhesion, and MIT domain binding
SPATA45, UBQLNL, TEX43, TEX35, PCDH11X -> Mixed, incl. Protocadherin, and Ubiquilin
MROH8, MROH2A, MROH9, MROH2B, MROH1, MROH1-2 -> Maestro heat-like repeat-containing protein
RASEF, TRO, TCAF1, LOC100358347, ARHGAP30, CRYZ, PDZD9, TNFAIP8L2, SRRD, C1orf94, ATXN10, VWA3A, NFX1, ERI2, TLE4, DST, G1T9U9_RABIT, AIDA, CORO1A, UBE3A, ARHGEF5, RTL8C, CORO6, SH2D3C, YPEL3, FAM133A, ASPHD1, FBXL20, APOBR, PABPC4L, DUSP22, SEZ6L2, FRMD3, NCOA7, ZBTB8OS, R3HCC1, OSTF1, GAL3ST4, LMBR1L, ZNF613, FAM57B, DOC2A -> Mostly uncharacterized, incl. M60-like domain, N-terminal, and Ephexin-like
RASEF, ARHGAP30, PDZD9, SRRD, C1orf94, VWA3A, NFX1, ERI2, TLE4, CORO1A, UBE3A, SH2D3C, YPEL3, ASPHD1, FBXL20, PABPC4L, SEZ6L2, FRMD3, ZBTB8OS, R3HCC1, LMBR1L, FAM57B, DOC2A -> Mostly uncharacterized, incl. R3H domain, and Uropod organization
ARHGAP30, PDZD9, VWA3A, CORO1A, SH2D3C, YPEL3, ASPHD1, FBXL20, SEZ6L2, LMBR1L, FAM57B, DOC2A -> Mostly uncharacterized, incl. Uropod organization, and SHEP1/BCAR3/NSP1, SH2 domain
PDZD9, VWA3A, ASPHD1, SEZ6L2, FAM57B, DOC2A -> Mixed, incl. Aspartyl/Asparaginyl beta-hydroxylase, and Rabphilin/Doc2/Noc2
RASEF, C1orf94, NFX1, ERI2, TLE4, UBE3A, PABPC4L, FRMD3, ZBTB8OS, R3HCC1 -> Mixed, incl. R3H domain, and Regulation of Golgi lumen acidification
RASEF, NFX1, TLE4, UBE3A, FRMD3 -> Mixed, incl. Repressor of transcription, and Regulation of Golgi lumen acidification
C1orf94, ERI2, PABPC4L, ZBTB8OS, R3HCC1 -> Mixed, incl. Coiled-coil domain-containing protein R3HC1/R3HCL, and ERI-1-like, DEDDh 3-5 exonuclease domain
EDEM3, PDIA4, DNAJB11, HYOU1, XBP1, ERP29, EIF2AK2, ERN2, HERPUD1, EIF2AK3, ERO1A, PDIA6, CALR3, EDEM1, MOGS, EIF2A, HSP90B1, EDEM2, TXNDC11, GANAB, ATF3, DNAJC3, UGGT2, DDIT3, TXNDC5, CANX, HSPA5, UGGT1, ATF6, LOC100357982, ENSOCUP00000042135 -> Protein processing in endoplasmic reticulum, and Endoplasmic reticulum quality control compartment
TRO, TCAF1, LOC100358347, CRYZ, TNFAIP8L2, ATXN10, DST, G1T9U9_RABIT, AIDA, ARHGEF5, RTL8C, CORO6, FAM133A, APOBR, DUSP22, NCOA7, OSTF1, GAL3ST4, ZNF613 -> Mixed, incl. M60-like domain, N-terminal, and Ephexin-like
TCAF1, CRYZ, ATXN10, RTL8C, FAM133A, APOBR, NCOA7 -> Mixed, incl. Protein FAM133, and Ataxin-10 domain
EDEM3, PDIA4, DNAJB11, HYOU1, ERP29, EIF2AK2, ERN2, ERO1A, PDIA6, CALR3, EDEM1, MOGS, HSP90B1, EDEM2, TXNDC11, GANAB, DNAJC3, UGGT2, TXNDC5, CANX, HSPA5, UGGT1, LOC100357982, ENSOCUP00000042135 -> Mixed, incl. Calnexin/calreticulin cycle, and Disulphide isomerase
EDEM3, PDIA4, DNAJB11, HYOU1, ERP29, ERO1A, PDIA6, CALR3, EDEM1, MOGS, HSP90B1, EDEM2, TXNDC11, GANAB, UGGT2, TXNDC5, CANX, HSPA5, UGGT1 -> Mixed, incl. Calnexin/calreticulin cycle, and Disulphide isomerase
LOC100358347, ARHGEF5, CORO6, DUSP22, ZNF613 -> Mixed, incl. Leading edge of lamellipodium, and Ephexin-like, PH domain
